Glycine biosynthesis in Roseivirga echinicomitans

Class: Amino-acid biosynthesis. Proteins placed by automatic annotation (unreviewed entries).

Sub-pathway: glycine from L-serine
Step 1 of 1: glycine hydroxymethyltransferase (EC 2.1.2.1). Genes: glyA (AWN68_00980, A0A150XXH8)
  (6R)-5,10-methylene-5,6,7,8-tetrahydrofolate + glycine + H2O = (6S)-5,6,7,8-tetrahydrofolate + L-serine [RHEA:15481]
